Nucleotide interconversion in Brachyspira aalborgi PC4580III
Subsystem of AGORA2 Brachyspira aalborgi PC4580III, a genome-scale metabolic model of Brachyspira aalborgi PC4580III, version 2.01. It holds 42 reactions and 20 genes.

1. 2,3-Cyclic UMP 3-nucleotidohydrolase (23PDE2), EC 3.1.4.16
   2,3-cyclic UMP(1-) + H2O -> 3-UMP(2-) + H+  (cytosol)
   Genes: Brachyspira_aalborgi_PC4580III__.RAST.CDS.1430

2. 2,3-Cyclic CMP 3-nucleotidohydrolase (23PDE4), EC 3.1.4.16
   2,3-Cyclic CMP + H2O -> 3-cmp + H+  (cytosol)
   Genes: Brachyspira_aalborgi_PC4580III__.RAST.CDS.1430

3. 2,3-Cyclic AMP 3-nucleotidohydrolase (23PDE7), EC 3.1.4.16
   2,3-Cyclic AMP + H2O -> 3-AMP(2-) + H+  (cytosol)
   Genes: Brachyspira_aalborgi_PC4580III__.RAST.CDS.1430

4. 2,3-Cyclic GMP 3-nucleotidohydrolase (23PDE9), EC 3.1.4.16
   2,3-Cyclic GMP + H2O -> 3-GMP + H+  (cytosol)
   Genes: Brachyspira_aalborgi_PC4580III__.RAST.CDS.1430

5. Adenylate Kinase (ADK1), EC 2.7.4.3
   AMP + ATP <-> 2 ADP  (cytosol)
   Genes: Brachyspira_aalborgi_PC4580III__.RAST.CDS.264

6. Adenylate Cyclase (ADNCYC), EC 4.6.1.1
   ATP -> 3,5-cyclic AMP(1-) + Diphosphate  (cytosol)
   Genes: Brachyspira_aalborgi_PC4580III__.RAST.CDS.619 or Brachyspira_aalborgi_PC4580III__.RAST.CDS.619

7. Adenylosuccinate Synthase (ADSS), EC 6.3.4.4
   L-aspartate + GTP + IMP -> N6-(1,2-Dicarboxyethyl)-AMP + GDP + 2 H+ + phosphate  (cytosol)
   Genes: Brachyspira_aalborgi_PC4580III__.RAST.CDS.1698

8. 3, 5-Bisphosphate Nucleotidase (BPNT), EC 3.1.3.7, 3.1.3.97
   H2O + adenosine 3,5-bismonophosphate(4-) -> AMP + phosphate  (cytosol)

9. ITPcytidine 5-phosphotransferase (CYTDK3), EC 2.7.4.14
   Cytidine + ITP(3-) -> CMP + H+ + IDP(3-)  (cytosol)
   Genes: Brachyspira_aalborgi_PC4580III__.RAST.CDS.1293 or Brachyspira_aalborgi_PC4580III__.RAST.CDS.1359 or Brachyspira_aalborgi_PC4580III__.RAST.CDS.673

10. Cytidylate Kinase (CMP) (CYTK1), EC 2.7.4.14, 2.7.4.25
   ATP + CMP <-> ADP + CDP  (cytosol)
   Genes: Brachyspira_aalborgi_PC4580III__.RAST.CDS.1293 or Brachyspira_aalborgi_PC4580III__.RAST.CDS.1359 or Brachyspira_aalborgi_PC4580III__.RAST.CDS.673

11. Ribonucleoside-Diphosphate Reductase (CDP) (RNDR3), EC 1.17.4.1
   CDP + Reduced thioredoxin -> dCDP + H2O + Oxidized thioredoxin  (cytosol)
   Genes: Brachyspira_aalborgi_PC4580III__.RAST.CDS.1172 or Brachyspira_aalborgi_PC4580III__.RAST.CDS.1171

12. Cytidylate Kinase (dCMP) (CYTK2), EC 2.7.4.13, 2.7.4.14, 2.7.4.25
   ATP + dCMP <-> ADP + dCDP  (cytosol)
   Genes: Brachyspira_aalborgi_PC4580III__.RAST.CDS.673 or Brachyspira_aalborgi_PC4580III__.RAST.CDS.1359 or Brachyspira_aalborgi_PC4580III__.RAST.CDS.1293

13. Nucleoside-Diphosphate Kinase (ATP:dCDP) (NDPK7), EC 2.7.4.6
   ATP + dCDP <-> ADP + dCTP  (cytosol)

14. dCTP deaminase (DCTPD), EC 3.5.4.13
   dCTP + H2O + H+ -> dUTP + Ammonium  (cytosol)
   Genes: Brachyspira_aalborgi_PC4580III__.RAST.CDS.727

15. Deoxyguanylate Kinase (dGMP:ATP) (DGK1), EC 2.7.4.12, 2.7.4.13, 2.7.4.8
   ATP + dGMP <-> ADP + dGDP  (cytosol)
   Genes: Brachyspira_aalborgi_PC4580III__.RAST.CDS.356

16. Nucleoside-Diphosphate Kinase (ATP:dGDP) (NDPK5), EC 2.7.4.6
   ATP + dGDP <-> ADP + dGTP  (cytosol)

17. Nucleoside triphosphate tripolyhydrolase (NTPTP1), EC 3.1.5.1
   dGTP + H2O -> Deoxyguanosine + triphosphate(5-)  (cytosol)
   Genes: Brachyspira_aalborgi_PC4580III__.RAST.CDS.638

18. adenylate kinase (Inorganic triphosphate) (ADK2), EC 2.7.4.3
   AMP + triphosphate(5-) <-> ADP + Diphosphate  (cytosol)
   Genes: Brachyspira_aalborgi_PC4580III__.RAST.CDS.264

19. Deoxyuridine Phosphorylase (DURIPP), EC 2.4.2.1, 2.4.2.2, 2.4.2.3, 2.4.2.4
   Deoxyuridine + phosphate <-> 2-Deoxy-D-ribose 1-phosphate + uracil  (cytosol)
   Genes: Brachyspira_aalborgi_PC4580III__.RAST.CDS.267

20. IMP Dehydrogenase (IMPD), EC 1.1.1.205
   H2O + IMP + NAD+ -> H+ + NADH + Xanthosine 5-phosphate  (cytosol)
   Genes: Brachyspira_aalborgi_PC4580III__.RAST.CDS.278

21. GMP Synthase (GMPS2), EC 6.3.5.2
   ATP + L-glutamine + H2O + Xanthosine 5-phosphate -> AMP + L-glutamate + GMP + 2 H+ + Diphosphate  (cytosol)
   Genes: Brachyspira_aalborgi_PC4580III__.RAST.CDS.380 or Brachyspira_aalborgi_PC4580III__.RAST.CDS.589

22. Guanylate Kinase (GMP:ATP) (GK1), EC 2.7.4.8
   ATP + GMP <-> ADP + GDP  (cytosol)
   Genes: Brachyspira_aalborgi_PC4580III__.RAST.CDS.356

23. guanylate kinase (GMPdATP) (GK2), EC 2.7.4.8
   dATP + GMP <-> dADP + GDP  (cytosol)
   Genes: Brachyspira_aalborgi_PC4580III__.RAST.CDS.356

24. ATP:AMP Phosphotransferase Ec:2.7.4.11 (r0345)
   ATP + dAMP(2-) <-> ADP + dADP  (cytosol)
   Genes: Brachyspira_aalborgi_PC4580III__.RAST.CDS.264

25. 5-Nucleotidase (GMP) (NTD9), EC 3.1.3.5
   GMP + H2O -> Guanosine + phosphate  (cytosol)
   Genes: Brachyspira_aalborgi_PC4580III__.RAST.CDS.1211 or Brachyspira_aalborgi_PC4580III__.RAST.CDS.1430

26. 5-Nucleotidase (XMP) (NTD10), EC 3.1.3.5
   H2O + Xanthosine 5-phosphate -> phosphate + xanthosine  (cytosol)
   Genes: Brachyspira_aalborgi_PC4580III__.RAST.CDS.1430 or Brachyspira_aalborgi_PC4580III__.RAST.CDS.1211

27. Purine-Nucleoside Phosphorylase (Xanthosine) (PUNP7), EC 2.4.2.-, 2.4.2.1
   phosphate + xanthosine <-> alpha-D-Ribose 1-phosphate + Xanthine  (cytosol)
   Genes: Brachyspira_aalborgi_PC4580III__.RAST.CDS.267

28. Purine-Nucleoside Phosphorylase (Adenosine) (PUNP1), EC 2.4.2.1
   Adenosine + phosphate <-> Adenine + alpha-D-Ribose 1-phosphate  (cytosol)
   Genes: Brachyspira_aalborgi_PC4580III__.RAST.CDS.267

29. Nucleoside-Diphosphate Kinase (ATP:GDP) (NDPK1), EC 2.7.4.6
   ATP + GDP <-> ADP + GTP  (cytosol)

30. Nucleoside-Diphosphate Kinase (ATP:UDP) (NDPK2), EC 2.7.4.6
   ATP + UDP <-> ADP + UTP  (cytosol)

31. CTP Synthase (NH3) (CTPS1), EC 6.3.4.2
   ATP + Ammonium + UTP -> ADP + CTP + 2 H+ + phosphate  (cytosol)
   Genes: Brachyspira_aalborgi_PC4580III__.RAST.CDS.1673

32. dCTP deaminase (DCTPD2), EC 3.5.4.13
   CTP + H2O + H+ -> Ammonium + UTP  (cytosol)
   Genes: Brachyspira_aalborgi_PC4580III__.RAST.CDS.727

33. 5-Nucleotidase (dAMP) (NTD6), EC 3.1.3.5, 3.1.3.89
   dAMP(2-) + H2O -> 2-deoxyadenosine + phosphate  (cytosol)
   Genes: Brachyspira_aalborgi_PC4580III__.RAST.CDS.1211 or Brachyspira_aalborgi_PC4580III__.RAST.CDS.1430

34. 5-Nucleotidase (AMP) (NTD7), EC 3.1.3.5
   AMP + H2O -> Adenosine + phosphate  (cytosol)
   Genes: Brachyspira_aalborgi_PC4580III__.RAST.CDS.1211 or Brachyspira_aalborgi_PC4580III__.RAST.CDS.1430

35. 5-Nucleotidase (dGMP) (NTD8), EC 3.1.3.5, 3.1.3.89
   dGMP + H2O -> Deoxyguanosine + phosphate  (cytosol)
   Genes: Brachyspira_aalborgi_PC4580III__.RAST.CDS.1430 or Brachyspira_aalborgi_PC4580III__.RAST.CDS.1211

36. Ribonucleoside-Diphosphate Reductase (ADP) (RNDR1), EC 1.17.4.1
   ADP + Reduced thioredoxin -> dADP + H2O + Oxidized thioredoxin  (cytosol)
   Genes: Brachyspira_aalborgi_PC4580III__.RAST.CDS.1172 or Brachyspira_aalborgi_PC4580III__.RAST.CDS.1171

37. Ribonucleoside-Diphosphate Reductase (GDP) (RNDR2), EC 1.17.4.1
   GDP + Reduced thioredoxin -> dGDP + H2O + Oxidized thioredoxin  (cytosol)
   Genes: Brachyspira_aalborgi_PC4580III__.RAST.CDS.1172 or Brachyspira_aalborgi_PC4580III__.RAST.CDS.1171

38. Ribonucleoside-Diphosphate Reductase (UDP) (RNDR4), EC 1.17.4.1
   Reduced thioredoxin + UDP -> dUDP + H2O + Oxidized thioredoxin  (cytosol)
   Genes: Brachyspira_aalborgi_PC4580III__.RAST.CDS.1172 or Brachyspira_aalborgi_PC4580III__.RAST.CDS.1171

39. Thymidylate Synthase (TMDS), EC 2.1.1.45
   dUMP + 5,10-Methylenetetrahydrofolate -> 7,8-Dihydrofolate + dTMP  (cytosol)
   Genes: Brachyspira_aalborgi_PC4580III__.RAST.CDS.1244

40. DTMP Kinase (DTMPK), EC 2.7.4.12, 2.7.4.13, 2.7.4.9
   ATP + dTMP -> ADP + dTDP  (cytosol)
   Genes: Brachyspira_aalborgi_PC4580III__.RAST.CDS.1011

41. Nucleoside-Diphosphate Kinase (ATP:dTDP) (NDPK4), EC 2.7.4.6
   ATP + dTDP <-> ADP + dTTP  (cytosol)

42. uridylate kinase (UMP) (URIDK1), EC 2.7.4.22
   ATP + UMP -> ADP + UDP  (cytosol)

Genes: Brachyspira_aalborgi_PC4580III__.RAST.CDS.1430, Brachyspira_aalborgi_PC4580III__.RAST.CDS.264, Brachyspira_aalborgi_PC4580III__.RAST.CDS.619, Brachyspira_aalborgi_PC4580III__.RAST.CDS.1698, Brachyspira_aalborgi_PC4580III__.RAST.CDS.1673, Brachyspira_aalborgi_PC4580III__.RAST.CDS.1293, Brachyspira_aalborgi_PC4580III__.RAST.CDS.1359, Brachyspira_aalborgi_PC4580III__.RAST.CDS.673, Brachyspira_aalborgi_PC4580III__.RAST.CDS.727, Brachyspira_aalborgi_PC4580III__.RAST.CDS.356, Brachyspira_aalborgi_PC4580III__.RAST.CDS.1011, Brachyspira_aalborgi_PC4580III__.RAST.CDS.267, Brachyspira_aalborgi_PC4580III__.RAST.CDS.380, Brachyspira_aalborgi_PC4580III__.RAST.CDS.589, Brachyspira_aalborgi_PC4580III__.RAST.CDS.278, Brachyspira_aalborgi_PC4580III__.RAST.CDS.1211, Brachyspira_aalborgi_PC4580III__.RAST.CDS.638, Brachyspira_aalborgi_PC4580III__.RAST.CDS.1172, Brachyspira_aalborgi_PC4580III__.RAST.CDS.1171, Brachyspira_aalborgi_PC4580III__.RAST.CDS.1244